Organism: Nocardioides marmorisolisilvae. Proteins placed by automatic annotation (unreviewed entries).

Other members. Genes: EFL95_04810 (A0A3N0DS12)

Pathway: mycobactin biosynthesis (siderophore biosynthesis) in Nocardioides marmorisolisilvae.
